DUMP biosynthesis in Candolleomyces aberdarensis

Class: Pyrimidine metabolism. Proteins placed by automatic annotation (unreviewed entries).

Sub-pathway: dUMP from dCTP (dUTP route)
Step 2 of 2: dUTP diphosphatase (EC 3.6.1.23). Genes: EST38_g41 (A0A4Q2E364)
  dUTP + H2O = dUMP + diphosphate + H(+) [RHEA:10248]
